# Cellular respiration > tricarboxylic acid cycle > succinate dehydrogenase complex > components > membrane-anchor component SDH3

Organism: Musa acuminata
Source: MapMan bin assignment (PLAZA 5.0)

Genes assigned to this bin (4):
mito7_g00020, Ma11_g01330, Ma11_g14960, Ma02_g01440

Identifier: 2.3.6.1.3
Parent bin: Cellular respiration > tricarboxylic acid cycle > succinate dehydrogenase complex > components
